# RNA biosynthesis > transcriptional regulation > transcription factor (C3H-ZF)

Organism: Asparagus officinalis
Source: MapMan bin assignment (PLAZA 5.0)

Genes assigned to this bin (35):
evm.TU.AsparagusV1_07.809.V1.1 evm.TU.AsparagusV1_02.392.V1.1 evm.TU.AsparagusV1_08.3133.V1.1 evm.TU.AsparagusV1_04.21.V1.1 evm.TU.AsparagusV1_03.1212.V1.1 evm.TU.AsparagusV1_05.3196.V1.1 evm.TU.AsparagusV1_05.442.V1.1 evm.TU.AsparagusV1_02.1240.V1.1 evm.TU.AsparagusV1_04.181.V1.1 evm.TU.AsparagusV1_01.3344.V1.1 evm.TU.AsparagusV1_02.950.V1.1 evm.TU.AsparagusV1_04.2990.V1.1 evm.TU.AsparagusV1_08.477.V1.1 evm.TU.AsparagusV1_05.2823.V1.1 evm.TU.AsparagusV1_02.1139.V1.1 evm.TU.AsparagusV1_08.1082.V1.1 evm.TU.AsparagusV1_08.3286.V1.1 evm.TU.AsparagusV1_03.1933.V1.1 evm.TU.AsparagusV1_06.235.V1.1 evm.TU.AsparagusV1_02.2105.V1.1 evm.TU.AsparagusV1_07.808.V1.1 evm.TU.AsparagusV1_07.352.V1.1 evm.TU.AsparagusV1_04.2566.V1.1 evm.TU.AsparagusV1_05.634.V1.1 evm.TU.AsparagusV1_04.591.V1.1
evm.TU.AsparagusV1_01.1829.V1.1 evm.TU.AsparagusV1_07.1345.V1.1 evm.TU.AsparagusV1_05.1485.V1.1 evm.TU.AsparagusV1_01.162.V1.1 evm.TU.AsparagusV1_05.2569.V1.1 evm.TU.AsparagusV1_06.899.V1.1 evm.TU.AsparagusV1_07.1014.V1.1 evm.TU.AsparagusV1_10.528.V1.1 evm.TU.AsparagusV1_06.198.V1.1 evm.TU.AsparagusV1_04.2986.V1.1

Identifier: 15.5.16
Parent bin: RNA biosynthesis > transcriptional regulation
